Pyrimidine metabolism - Apteryx rowi (Okarito brown kiwi)
KEGG pathway arow00240
Organism: Apteryx rowi (Okarito brown kiwi) (Eukaryotes > Animals > Birds > Palaeognathae)
The steps and any description are KEGG's general ones. This genome's genes are matched to them by orthology.
Class: Metabolism > Nucleotide metabolism

Pyrimidine degradation, uracil => beta-alanine, thymine => 3-aminoisobutanoate (module M00046, complete in this genome):
1) Uracil <=> 5,6-Dihydrouracil. 5,6-Dihydrouracil + NADP+ <=> Uracil + NADPH + H+ (R00978, EC 1.3.1.2). Catalysed by dihydropyrimidine dehydrogenase (NADP+): DPYD (112961947).
2) 5,6-Dihydrouracil <=> 3-Ureidopropionate. 5,6-Dihydrouracil + H2O <=> 3-Ureidopropionate (R02269, EC 3.5.2.2). Catalysed by dihydropyrimidinase: DPYS (112972985).
3) 3-Ureidopropionate => beta-Alanine. 3-Ureidopropionate + H2O <=> beta-Alanine + CO2 + Ammonia (R00905, EC 3.5.1.6). Catalysed by beta-ureidopropionase: UPB1 (112970577).
4) New starting compound: Thymine <=> (R)-5,6-Dihydrothymine. (R)-5,6-Dihydrothymine + NADP+ <=> Thymine + NADPH + H+ (R01415, EC 1.3.1.2). Catalysed by dihydropyrimidine dehydrogenase (NADP+): DPYD.
5) (R)-5,6-Dihydrothymine <=> (R)-3-Ureidoisobutyrate. (R)-5,6-Dihydrothymine + H2O <=> (R)-3-Ureidoisobutyrate (R03055, EC 3.5.2.2). Catalysed by dihydropyrimidinase: DPYS.
6) (R)-3-Ureidoisobutyrate => (R)-3-Amino-2-methylpropanoate. (R)-3-Ureidoisobutyrate + H2O <=> (R)-3-Amino-2-methylpropanoate + CO2 + Ammonia (R04666, EC 3.5.1.6). Catalysed by beta-ureidopropionase: UPB1.

Pyrimidine deoxyribonucleotide biosynthesis, UDP => dTTP (module M00938, complete in this genome):
1) UDP => dUDP. dUDP + Thioredoxin disulfide + H2O <=> Thioredoxin + UDP (R02018, EC 1.17.4.1). Catalysed by ribonucleoside-diphosphate reductase subunit M1: RRM1 (112978639); ribonucleoside-diphosphate reductase subunit M2: RRM2 (112971492), RRM2B (112966537).
2) dUDP <=> dUTP. ATP + dUDP <=> ADP + dUTP (R02331, EC 2.7.4.6). Catalysed by nucleoside-diphosphate kinase: NME7 (112970931), NME3 (112965119), NME4 (112965865), 112977778, 112977811, NME6 (112968684); adenylate/nucleoside-diphosphate kinase: AK9 (112969120).
3) dUTP => dUMP. dUTP + H2O <=> dUMP + Diphosphate (R02100, EC 3.6.1.23). Catalysed by dUTP diphosphatase: DUT (112963495).
4) dUMP => dTMP. dUMP + 5,10-Methylenetetrahydrofolate <=> Dihydrofolate + dTMP (R02101, EC 2.1.1.45). Catalysed by thymidylate synthase: TYMS (112962462).
5) dTMP => dTDP. ATP + dTMP <=> ADP + dTDP (R02094, EC 2.7.4.9). Catalysed by dTMP kinase: DTYMK (112972252).
6) dTDP <=> dTTP. ATP + dTDP <=> ADP + dTTP (R02093, EC 2.7.4.6). Catalysed by nucleoside-diphosphate kinase: NME7, NME3, NME4, 112977778, 112977811, NME6; adenylate/nucleoside-diphosphate kinase: AK9.

Pyrimidine ribonucleotide biosynthesis, UMP => UDP/UTP,CDP/CTP (module M00052, complete in this genome):
1) UMP <=> UDP. ATP + UMP <=> ADP + UDP (R00158, EC 2.7.4.14). Catalysed by UMP-CMP kinase: CMPK1 (112976045); UMP-CMP kinase 2, mitochondrial: CMPK2 (112966791).
2) UDP <=> UTP. ATP + UDP <=> ADP + UTP (R00156, EC 2.7.4.6). Catalysed by nucleoside-diphosphate kinase: NME7, NME3, NME4, 112977778, 112977811, NME6; adenylate/nucleoside-diphosphate kinase: AK9.
3) UTP => CTP. ATP + UTP + Ammonia <=> ADP + Orthophosphate + CTP (R00571, EC 6.3.4.2). Catalysed by CTP synthase: CTPS1 (112971175), CTPS2 (112977352). Alternatively: ATP + UTP + L-Glutamine + H2O <=> ADP + Orthophosphate + CTP + L-Glutamate (R00573, EC 6.3.4.2). Catalysed by CTP synthase: CTPS1, CTPS2.
4) CTP <=> CDP. ATP + CDP <=> ADP + CTP (R00570, EC 2.7.4.6). Catalysed by nucleoside-diphosphate kinase: NME7, NME3, NME4, 112977778, 112977811, NME6; adenylate/nucleoside-diphosphate kinase: AK9.

Deoxyribonucleotide biosynthesis, ADP/GDP/CDP/UDP => dATP/dGTP/dCTP/dUTP (module M00053, complete in this genome):
1) ADP => dADP. dADP + Thioredoxin disulfide + H2O <=> Thioredoxin + ADP (R02017, EC 1.17.4.1). Catalysed by ribonucleoside-diphosphate reductase subunit M1: RRM1; ribonucleoside-diphosphate reductase subunit M2: RRM2, RRM2B.
2) dADP => dATP. ATP + dADP <=> ADP + dATP (R01137, EC 2.7.4.6). Catalysed by nucleoside-diphosphate kinase: NME7, NME3, NME4, 112977778, 112977811, NME6; adenylate/nucleoside-diphosphate kinase: AK9.
3) New starting compound: GDP => dGDP. dGDP + Thioredoxin disulfide + H2O <=> GDP + Thioredoxin (R02019, EC 1.17.4.1). Catalysed by ribonucleoside-diphosphate reductase subunit M1: RRM1; ribonucleoside-diphosphate reductase subunit M2: RRM2, RRM2B.
4) dGDP => dGTP. ATP + dGDP <=> ADP + dGTP (R01857, EC 2.7.4.6). Catalysed by nucleoside-diphosphate kinase: NME7, NME3, NME4, 112977778, 112977811, NME6; adenylate/nucleoside-diphosphate kinase: AK9.
5) New starting compound: CDP => dCDP. dCDP + Thioredoxin disulfide + H2O <=> Thioredoxin + CDP (R02024, EC 1.17.4.1). Catalysed by ribonucleoside-diphosphate reductase subunit M1: RRM1; ribonucleoside-diphosphate reductase subunit M2: RRM2, RRM2B.
6) dCDP <=> dCTP. ATP + dCDP <=> ADP + dCTP (R02326, EC 2.7.4.6). Catalysed by nucleoside-diphosphate kinase: NME7, NME3, NME4, 112977778, 112977811, NME6; adenylate/nucleoside-diphosphate kinase: AK9.
7) New starting compound: UDP => dUDP. Reaction R02018 (RRM1, RRM2, RRM2B), as in step 1 of module M00938.
8) dUDP <=> dUTP. Reaction R02331 (NME7, NME3, NME4, 112977778, 112977811, NME6, AK9), as in step 2 of module M00938.

De novo pyrimidine biosynthesis, glutamine (+ PRPP) => UMP (module M00051, partly present):
1) L-Glutamine => Carbamoyl phosphate. 2 ATP + L-Glutamine + HCO3- + H2O <=> 2 ADP + Orthophosphate + L-Glutamate + Carbamoyl phosphate (R00575, EC 6.3.5.5). Catalysed by carbamoyl-phosphate synthase / aspartate carbamoyltransferase / dihydroorotase: CAD (112961056).
2) Carbamoyl phosphate => N-Carbamoyl-L-aspartate. Carbamoyl phosphate + L-Aspartate <=> Orthophosphate + N-Carbamoyl-L-aspartate (R01397, EC 2.1.3.2). Catalysed by carbamoyl-phosphate synthase / aspartate carbamoyltransferase / dihydroorotase: CAD.
3) N-Carbamoyl-L-aspartate <=> (S)-Dihydroorotate. (S)-Dihydroorotate + H2O <=> N-Carbamoyl-L-aspartate (R01993, EC 3.5.2.3). Catalysed by carbamoyl-phosphate synthase / aspartate carbamoyltransferase / dihydroorotase: CAD.
4) (S)-Dihydroorotate <=> Orotate. (S)-Dihydroorotate + Quinone <=> Orotate + Hydroquinone (R01868, EC 1.3.5.2). Catalysed by dihydroorotate dehydrogenase: DHODH (112973339).
5) Orotate + 5-Phospho-alpha-D-ribose 1-diphosphate <=> Orotidine 5'-phosphate. Orotidine 5'-phosphate + Diphosphate <=> Orotate + 5-Phospho-alpha-D-ribose 1-diphosphate (R01870, EC 2.4.2.10). Catalysed by uridine monophosphate synthetase: UMPS (112973843).
6) Orotidine 5'-phosphate => UMP. Orotidine 5'-phosphate <=> UMP + CO2 (R00965, EC 4.1.1.23). Catalysed by uridine monophosphate synthetase: UMPS.

Further reactions:
UMP => Uridine. UMP + H2O <=> Uridine + Orthophosphate (R00963, EC 3.1.3.5). Catalysed by 5'-nucleotidase: 112975509, NT5C1A (112964384), 112971237, NT5C (112977737), NT5C2 (112967978), NT5M (112974257); 5'-nucleotidase: NT5E (112964491).
Uridine => UMP. ATP + Uridine <=> ADP + UMP (R00964, EC 2.7.1.48). Catalysed by uridine kinase: UCK1 (112964304), UCKL1 (112965737), 112961057, UCK2 (112975047).
Uracil <=> Pseudouridine 5'-phosphate. Uracil + D-Ribose 5-phosphate <=> Pseudouridine 5'-phosphate + H2O (R01055, EC 4.2.1.70). Catalysed by pseudouridylate synthase / pseudouridine kinase: 112974649.
Uridine => UMP. UTP + Uridine <=> UDP + UMP (R00967). Catalysed by uridine kinase: UCK1, UCKL1, 112961057, UCK2.
Uridine => UMP. GTP + Uridine <=> GDP + UMP (R00968, EC 2.7.1.48). Catalysed by uridine kinase: UCK1, UCKL1, 112961057, UCK2.
Uridine => UMP. ITP + Uridine <=> IDP + UMP (R00970). Catalysed by uridine kinase: UCK1, UCKL1, 112961057, UCK2.
Uridine <=> Uracil. Uridine + Orthophosphate <=> Uracil + alpha-D-Ribose 1-phosphate (R01876, EC 2.4.2.3). Catalysed by uridine phosphorylase: UPP1 (112976647), UPP2 (112962264).
Uridine => UMP. dGTP + Uridine <=> dGDP + UMP (R01880). Catalysed by uridine kinase: UCK1, UCKL1, 112961057, UCK2.
Uridine => UMP. dTTP + Uridine <=> dTDP + UMP (R02097). Catalysed by uridine kinase: UCK1, UCKL1, 112961057, UCK2.
Uridine => UMP. dCTP + Uridine <=> dCDP + UMP (R02327). Catalysed by uridine kinase: UCK1, UCKL1, 112961057, UCK2.
Uridine => UMP. dUTP + Uridine <=> dUDP + UMP (R02332). Catalysed by uridine kinase: UCK1, UCKL1, 112961057, UCK2.
UDP => UMP. UDP + H2O <=> UMP + Orthophosphate (R00155, EC 3.6.1.5, 3.6.1.6). Catalysed by apyrase: ENTPD8 (112969743), ENTPD1 (112964189), 112965252, 112965261, ENTPD3 (112967153); ectonucleoside triphosphate diphosphohydrolase 5/6: ENTPD5 (112977900), ENTPD6 (112973568); soluble calcium-activated nucleotidase 1: CANT1 (112974778); ectonucleoside triphosphate diphosphohydrolase 4: ENTPD4 (112973692).
dUMP => dUDP. ATP + dUMP <=> ADP + dUDP (R02098, EC 2.7.4.9). Catalysed by dTMP kinase: DTYMK.
dUMP => Deoxyuridine. dUMP + H2O <=> Deoxyuridine + Orthophosphate (R02102, EC 3.1.3.5, 3.1.3.89). Catalysed by 5'-nucleotidase: 112975509, NT5C1A, 112971237, NT5C, NT5C2, NT5M; 5'-deoxynucleotidase: HDDC2 (112976864); 5'-nucleotidase: NT5E.
Deoxyuridine => dUMP. ATP + Deoxyuridine <=> ADP + dUMP (R02099, EC 2.7.1.21). Catalysed by thymidine kinase: TK2 (112962326), TK1 (112974805).
Deoxyuridine <=> Uracil. Deoxyuridine + Orthophosphate <=> Uracil + 2-Deoxy-D-ribose 1-phosphate (R02484, EC 2.4.2.3, 2.4.2.4). Catalysed by uridine phosphorylase: UPP1, UPP2; thymidine phosphorylase: TYMP (112968678).
dTMP => Thymidine. dTMP + H2O <=> Thymidine + Orthophosphate (R01569, EC 3.1.3.5, 3.1.3.89). Catalysed by 5'-nucleotidase: 112975509, NT5C1A, 112971237, NT5C, NT5C2, NT5M; 5'-deoxynucleotidase: HDDC2; 5'-nucleotidase: NT5E.
Thymidine => dTMP. ATP + Thymidine <=> ADP + dTMP (R01567, EC 2.7.1.21). Catalysed by thymidine kinase: TK2, TK1.
Thymidine <=> Thymine + 2-Deoxy-D-ribose 1-phosphate. Thymidine + Orthophosphate <=> Thymine + 2-Deoxy-D-ribose 1-phosphate (R01570, EC 2.4.2.4). Catalysed by thymidine phosphorylase: TYMP.
dTDP => dTMP. dTDP + H2O <=> dTMP + Orthophosphate (R02092, EC 3.6.1.5). Catalysed by apyrase: ENTPD8, ENTPD1, 112965252, 112965261, ENTPD3.
dTTP => dTDP. dTTP + H2O <=> dTDP + Orthophosphate (R02095, EC 3.6.1.5). Catalysed by apyrase: ENTPD8, ENTPD1, 112965252, 112965261, ENTPD3.
dTTP => dTMP. dTTP + H2O <=> dTMP + Diphosphate (R11323, EC 3.6.1.9). Catalysed by ectonucleotide pyrophosphatase/phosphodiesterase family member 1/3: ENPP3 (112969465), ENPP1 (112969468).
UTP => UDP. UTP + H2O <=> UDP + Orthophosphate (R00159, EC 3.6.1.5). Catalysed by apyrase: ENTPD8, ENTPD1, 112965252, 112965261, ENTPD3.
UTP => UMP. UTP + H2O <=> UMP + Diphosphate (R00662, EC 3.6.1.9). Catalysed by ectonucleotide pyrophosphatase/phosphodiesterase family member 1/3: ENPP3, ENPP1.
CTP => CMP. CTP + H2O <=> CMP + Diphosphate (R00515, EC 3.6.1.9). Catalysed by ectonucleotide pyrophosphatase/phosphodiesterase family member 1/3: ENPP3, ENPP1.
Cytidine => CMP. ATP + Cytidine <=> ADP + CMP (R00513, EC 2.7.1.48). Catalysed by uridine kinase: UCK1, UCKL1, 112961057, UCK2.
CMP => Cytidine. CMP + H2O <=> Cytidine + Orthophosphate (R00511, EC 3.1.3.5, 3.1.3.91). Catalysed by 5'-nucleotidase: 112975509, NT5C1A, 112971237, NT5C, NT5C2, NT5M; 5'-nucleotidase: NT5E; 7-methylguanosine nucleotidase: NT5C3A (112967439), NT5C3B (112968693).
Cytidine => CMP. UTP + Cytidine <=> UDP + CMP (R00516). Catalysed by uridine kinase: UCK1, UCKL1, 112961057, UCK2.
CMP <=> CDP. ATP + CMP <=> ADP + CDP (R00512, EC 2.7.4.14). Catalysed by UMP-CMP kinase: CMPK1; UMP-CMP kinase 2, mitochondrial: CMPK2.
CDP => CMP. CDP + H2O <=> CMP + Orthophosphate (R00514, EC 3.6.1.5). Catalysed by apyrase: ENTPD8, ENTPD1, 112965252, 112965261, ENTPD3.
dCMP => dUMP. dCMP + H2O <=> dUMP + Ammonia (R01663, EC 3.5.4.12). Catalysed by dCMP deaminase: DCTD (112976453).
dCMP => Deoxycytidine. dCMP + H2O <=> Deoxycytidine + Orthophosphate (R01664, EC 3.1.3.5, 3.1.3.89). Catalysed by 5'-nucleotidase: 112975509, NT5C1A, 112971237, NT5C, NT5C2, NT5M; 5'-deoxynucleotidase: HDDC2; 5'-nucleotidase: NT5E.
Deoxycytidine => dCMP. ATP + Deoxycytidine <=> ADP + dCMP (R01666, EC 2.7.1.74). Catalysed by deoxycitidine/deoxyadenosine/deoxyguanosine kinase: 112964792, DCK (112977629).
dCMP <=> dCDP. ATP + dCMP <=> ADP + dCDP (R01665, EC 2.7.4.14). Catalysed by UMP-CMP kinase: CMPK1; UMP-CMP kinase 2, mitochondrial: CMPK2.
2'-Deoxy-5-hydroxymethylcytidine-5'-diphosphate => 2'-Deoxy-5-hydroxymethylcytidine-5'-triphosphate. 2'-Deoxy-5-hydroxymethylcytidine-5'-diphosphate + ATP <=> 2'-Deoxy-5-hydroxymethylcytidine-5'-triphosphate + ADP (R00139, EC 2.7.4.6). Catalysed by nucleoside-diphosphate kinase: NME7, NME3, NME4, 112977778, 112977811, NME6.
Deoxycytidine => Deoxyuridine. Deoxycytidine + H2O <=> Deoxyuridine + Ammonia (R02485, EC 3.5.4.5). Catalysed by cytidine deaminase: CDA (112966848).
Cytidine => CMP. GTP + Cytidine <=> GDP + CMP (R00517, EC 2.7.1.48). Catalysed by uridine kinase: UCK1, UCKL1, 112961057, UCK2.
Cytidine => CMP. dATP + Cytidine <=> dADP + CMP (R01548). Catalysed by uridine kinase: UCK1, UCKL1, 112961057, UCK2.
Cytidine => Uridine. Cytidine + H2O <=> Uridine + Ammonia (R01878, EC 3.5.4.5). Catalysed by cytidine deaminase: CDA.
Cytidine => CMP. dGTP + Cytidine <=> dGDP + CMP (R02091). Catalysed by uridine kinase: UCK1, UCKL1, 112961057, UCK2.
Cytidine => CMP. dCTP + Cytidine <=> dCDP + CMP (R02371). Catalysed by uridine kinase: UCK1, UCKL1, 112961057, UCK2.
Cytidine => CMP. dUTP + Cytidine <=> dUDP + CMP (R02372). Catalysed by uridine kinase: UCK1, UCKL1, 112961057, UCK2.
CTP => CDP. CTP + H2O <=> CDP + Orthophosphate (R00569, EC 3.6.1.5). Catalysed by apyrase: ENTPD8, ENTPD1, 112965252, 112965261, ENTPD3.
P1,P4-Bis(5'-uridyl) tetraphosphate => UTP. P1,P4-Bis(5'-uridyl) tetraphosphate + H2O <=> UTP + UMP (R00969, EC 3.6.1.17). Catalysed by bis(5'-nucleosidyl)-tetraphosphatase: NUDT2 (112974596).
Pseudouridine => Pseudouridine 5'-phosphate. ATP + Pseudouridine <=> ADP + Pseudouridine 5'-phosphate (R03315, EC 2.7.1.83). Catalysed by pseudouridylate synthase / pseudouridine kinase: 112974649.

Modules complete in this genome:
Pyrimidine degradation, uracil => beta-alanine, thymine => 3-aminoisobutanoate (M00046)
Pyrimidine ribonucleotide biosynthesis, UMP => UDP/UTP,CDP/CTP (M00052)
Deoxyribonucleotide biosynthesis, ADP/GDP/CDP/UDP => dATP/dGTP/dCTP/dUTP (M00053)
Pyrimidine deoxyribonucleotide biosynthesis, UDP => dTTP (M00938)
